# Sulfur metabolism - Pseudoalteromonas phenolica
KEGG pathway pphe00920
Organism: Pseudoalteromonas phenolica (Prokaryotes > Bacteria > other Gammaproteobacteria > Pseudoalteromonas)
Genes are placed on KEGG's reference pathway by orthology. The organism may not use every step.
Class: Metabolism > Energy metabolism

[Assimilatory sulfate reduction, sulfate => H2S (module M00176, complete in this genome)]
1) Sulfate <=> Adenylyl sulfate. ATP + Sulfate <=> Diphosphate + Adenylyl sulfate (R00529, EC 2.7.7.4). Catalysed by sulfate adenylyltransferase subunit 1: PP2015_184; sulfate adenylyltransferase subunit 2: PP2015_185.
2) Adenylyl sulfate => 3'-Phosphoadenylyl sulfate. ATP + Adenylyl sulfate <=> ADP + 3'-Phosphoadenylyl sulfate (R00509, EC 2.7.1.25). Catalysed by adenylylsulfate kinase: PP2015_182.
3) 3'-Phosphoadenylyl sulfate => Sulfite. Thioredoxin + 3'-Phosphoadenylyl sulfate <=> Thioredoxin disulfide + Sulfite + Adenosine 3',5'-bisphosphate (R02021, EC 1.8.4.8). Catalysed by phosphoadenosine phosphosulfate reductase: PP2015_104.
4) Sulfite <=> Hydrogen sulfide. Hydrogen sulfide + 3 NADP+ + 3 H2O <=> Sulfite + 3 NADPH + 3 H+ (R00858, EC 1.8.1.2). Catalysed by sulfite reductase (NADPH) flavoprotein alpha-component: PP2015_102, PP2015_3668; sulfite reductase (NADPH) hemoprotein beta-component: PP2015_103.

[Cysteine biosynthesis, serine => cysteine (module M00021, complete in this genome)]
1) L-Serine => O-Acetyl-L-serine. L-Serine + Acetyl-CoA <=> O-Acetyl-L-serine + CoA (R00586, EC 2.3.1.30). Catalysed by serine O-acetyltransferase: PP2015_2497.
2) O-Acetyl-L-serine + Hydrogen sulfide => L-Cysteine. O-Acetyl-L-serine + Hydrogen sulfide <=> L-Cysteine + Acetate (R00897, EC 2.5.1.47). Catalysed by cysteine synthase: PP2015_2350.

[Further reactions]
* 3'-Phosphoadenylyl sulfate => Adenylyl sulfate. 3'-Phosphoadenylyl sulfate + H2O <=> Adenylyl sulfate + Orthophosphate (R00508, EC 3.1.3.7). Catalysed by 3'(2'), 5'-bisphosphate nucleotidase: PP2015_181, PP2015_3073.
* O-Succinyl-L-homoserine + Hydrogen sulfide => Succinate + L-Homocysteine. O-Succinyl-L-homoserine + Hydrogen sulfide <=> L-Homocysteine + Succinate (R01288, EC 2.5.1.48). Catalysed by cystathionine gamma-synthase: PP2015_3006.
* Thiosulfate => Sulfite. Thiosulfate + Cyanide ion <=> Sulfite + Thiocyanate (R01931, EC 2.8.1.1). Catalysed by thiosulfate/3-mercaptopyruvate sulfurtransferase: PP2015_2950; thiosulfate sulfurtransferase: PP2015_718; thiosulfate sulfurtransferase: PP2015_3193.
* L-Homoserine => O-Succinyl-L-homoserine. Succinyl-CoA + L-Homoserine <=> CoA + O-Succinyl-L-homoserine (R01777, EC 2.3.1.46). Catalysed by homoserine O-succinyltransferase/O-acetyltransferase: PP2015_2051.

[Modules complete in this genome]
* Cysteine biosynthesis, serine => cysteine (M00021)
* Assimilatory sulfate reduction, sulfate => H2S (M00176)
